Organism: Aspergillus niger CBS 513.88. Proteins placed by automatic annotation (unreviewed entries).

Sub-pathway: (4-hydroxyphenyl)pyruvate from prephenate (NADP(+) route)
Step 1 of 1: prephenate dehydrogenase (NADP(+)) (EC 1.3.1.13). Genes: An02g06120 (A2QD78)
  prephenate + NADP(+) = 3-(4-hydroxyphenyl)pyruvate + CO2 + NADPH [RHEA:21640]

Pathway: L-tyrosine biosynthesis (amino-acid biosynthesis) in Aspergillus niger CBS 513.88.
